Pathway: Two-component system - Clavibacter michiganensis subsp. michiganensis
KEGG pathway cmi02020
Organism: Clavibacter michiganensis subsp. michiganensis (Prokaryotes > Bacteria > Actinomycetota > Clavibacter)
Projected from a reference pathway through KEGG orthologs, so not all of it need apply to this organism.
Class: Environmental Information Processing > Signal transduction

[Interactions and regulation (reference wiring, genes placed by orthology)]
  Orthophosphate is linked to CMM_0471 [phoR]/CMM_1251 [phoR] (relation type not given).
  Orthophosphate is linked to CMM_2493 [senX3] (relation type not given).
  CMM_2493 [senX3] activates CMM_2492 [regX3] by phosphorylation.
  CMM_2492 [regX3] induces expression of pstS and CMM_2493 [senX3].
  Potassium cation activates kdpD.
  kdpD activates kdpE by phosphorylation.
  kdpE induces expression of kdpA, kdpB and kdpC.
  CMM_1050 [mtrB] activates CMM_1049 [mtrA] by phosphorylation.
  CMM_1049 [mtrA] induces expression of dnaA.

[Genes]
  cydA (CMM_1541): cytochrome bd ubiquinol oxidase subunit I [K00425; EC 7.1.1.7]
  cydB (CMM_1542): cytochrome bd ubiquinol oxidase subunit II [K00426; EC 7.1.1.7]
  sacB (CMM_0614): levansucrase [K00692; EC 2.4.1.10]
  celB (CMM_2443): endoglucanase [K01179; EC 3.2.1.4]
  glsA (CMM_0029): putative glutaminase [K01425; EC 3.5.1.2]
  kdpA (CMM_2751): potassium-transporting ATPase potassium-binding subunit [K01546]
  kdpB (CMM_2752): potassium-transporting ATPase ATP-binding subunit [K01547; EC 7.2.2.6]
  kdpC (CMM_2753): potassium-transporting ATPase KdpC subunit [K01548]
  glnA2 (CMM_1634): putative glutamine synthetase II [K01915; EC 6.3.1.2]
  glnA1 (CMM_1636): glutamine synthetase I [K01915; EC 6.3.1.2]
  pstS (CMM_2505): phosphate transport system substrate-binding protein [K02040]
  ctaA (CMM_1732): heme a synthase [K02259; EC 1.17.99.9]
  dnaA (CMM_0001): chromosomal replication initiator protein [K02313]
  CMM_2295: type IV pilus assembly protein PilA [K02650]
  CMM_1303: pilus assembly protein Flp/PilA [K02651]
  CMM_0471: putative two-component sensor histidine kinase [K07636; EC 2.7.13.3]
  CMM_1251: putative two-component system, sensor histidine kinase [K07636; EC 2.7.13.3]
  kdpD (CMM_2754): putative two-component system, sensor kinase [K07646; EC 2.7.13.3]
  CMM_1050: putative two-component system sensor kinase [K07654; EC 2.7.13.3]
  kdpE (CMM_2755): two-component system, OmpR family, KDP operon response regulator KdpE [K07667]
  CMM_1049: two-component system, OmpR family, response regulator MtrA [K07670]
  CMM_2493: putative two-component system sensor kinase [K07768; EC 2.7.13.3]
  CMM_2492: two-component system, OmpR family, response regulator RegX3 [K07776]
  CMM_1278: putative serine protease PepD [K08372; EC 3.4.21.-]
  CMM_2738: hemin transport system permease protein [K09813]
  CMM_2737: hemin transport system ATP-binding protein [K09814; EC 7.6.2.-]
  dctA (CMM_1885): aerobic C4-dicarboxylate transport protein [K11103]
  CMM_0022: phosphatidylglycerol lysyltransferase [K14205; EC 2.3.2.3]
  wzb (CMM_0721): low molecular weight protein-tyrosine phosphatase [K25307; EC 3.1.3.48]
  CMM_2949: low molecular weight protein-tyrosine phosphatase [K25307; EC 3.1.3.48]
